One subsystem of EMBL GEMs Fenollaria massiliensis 9401234, a genome-scale metabolic model of Fenollaria massiliensis 9401234: 4 reactions and 3 genes.
The model file names no subsystems; reactions are grouped by the subsystem or pathway that their identifiers have in BiGG, VMH, KEGG or MetaCyc, so a group may be only a fragment of its pathway.

reaction | equation | compartment | EC | gene rule | PMID
Alanine racemase | L-Alanine ⇌ D-Alanine | cytosol | 5.1.1.1 | WP_019213612.1 | -
L-asparaginase | L-Asparagine + H2O → L-Aspartate + Ammonium | cytosol | 3.5.1.38 | WP_019214519.1 | -
L-aspartase | L-Aspartate → Fumarate + Ammonium | cytosol | 4.3.1.1 | WP_019214328.1 | -
Aspartate transaminase | 2-Oxoglutarate + L-Aspartate ⇌ L-Glutamate + Oxaloacetate | cytosol | 2.6.1.1 | - | -

Genes: WP_019213612.1, WP_019214519.1, WP_019214328.1

Subsystem: Alanine and Aspartate Metabolism